# Vesicle trafficking > endocytic trafficking > ESCRT-mediated sorting > ESCRT-III complex > associated component VPS60

Organism: Medicago truncatula
Source: MapMan bin assignment (PLAZA 5.0)

Genes assigned to this bin (1):
- Medtr1g090490

Identifier: 22.4.1.3.6
Parent bin: Vesicle trafficking > endocytic trafficking > ESCRT-mediated sorting > ESCRT-III complex
